Adenosylcobalamin biosynthesis in Methanobrevibacter cuticularis

Class: Cofactor biosynthesis. Proteins placed by automatic annotation (unreviewed entries).

Sub-pathway: cob(II)yrinate a,c-diamide from sirohydrochlorin (anaerobic route)
Step 1 of 10: sirohydrochlorin cobaltochelatase (EC 4.99.1.3); sirohydrochlorin nickelchelatase (EC 4.99.1.11). Genes: cbiX (MBCUT_19970, A0A166CIA8), cbiX (MBCUT_19950, A0A166CKI8)
  Co-sirohydrochlorin + 2 H(+) = sirohydrochlorin + Co(2+) [RHEA:15893]
  Ni-sirohydrochlorin + 2 H(+) = sirohydrochlorin + Ni(2+) [RHEA:52796]
Step 6 of 10: cobalt-precorrin-5B (C(1))-methyltransferase (EC 2.1.1.195). Genes: cbiD (MBCUT_02480, A0A166F700)
  Co-precorrin-5B + S-adenosyl-L-methionine = Co-precorrin-6A + S-adenosyl-L-homocysteine [RHEA:26285]
Step 8 of 10: cobalt-precorrin-6B (C(15))-methyltransferase [decarboxylating] (EC 2.1.1.196). Genes: cbiT (MBCUT_20940, A0A166CHU9)
  Co-precorrin-6B + S-adenosyl-L-methionine = Co-precorrin-7 + S-adenosyl-L-homocysteine + CO2 [RHEA:36067]
Step 10 of 10: cobyrinate a,c-diamide synthase (glutamine-hydrolyzing) (EC 6.3.5.11); Ni-sirohydrochlorin a,c-diamide synthase (EC 6.3.5.12). Genes: cobB_2 (MBCUT_08660, A0A166E819)
  cob(II)yrinate + 2 L-glutamine + 2 ATP + 2 H2O = cob(II)yrinate a,c diamide + 2 L-glutamate + 2 ADP + 2 phosphate + 2 H(+) [RHEA:26289]
  Ni-sirohydrochlorin + 2 L-glutamine + 2 ATP + 2 H2O = Ni-sirohydrochlorin a,c-diamide + 2 L-glutamate + 2 ADP + 2 phosphate + 2 H(+) [RHEA:52896]

Sub-pathway: adenosylcobalamin from cob(II)yrinate a,c-diamide
Step 7 of 7: adenosylcobinamide-GDP ribazoletransferase (EC 2.7.8.26). Genes: cobS (MBCUT_03290, A0A166F3N4)
  alpha-ribazole 5'-phosphate + adenosylcob(III)inamide-GDP = adenosylcob(III)alamin 5'-phosphate + GMP + H(+) [RHEA:23560]
  alpha-ribazole + adenosylcob(III)inamide-GDP = adenosylcob(III)alamin + GMP + H(+) [RHEA:16049]

Not placed at a step:
Other members. Genes: cbiM_2 (MBCUT_20540, A0A166CGG4), cbiN (MBCUT_20550, A0A166CGG9), cbiH_2 (MBCUT_20040, A0A166CKS3), cbiB (MBCUT_20120, A0A166CL26), cobK (MBCUT_16470, A0A166D4B2), cbiL (MBCUT_11820, A0A166DSH8), cbiF (MBCUT_10300, A0A166E165), cobH (MBCUT_10650, A0A166E279), cbiH_1 (MBCUT_07880, A0A166EBW5), cobB_1 (MBCUT_08000, A0A166EC79), cobQ_1 (MBCUT_02690, A0A166F7N6)
